Organism: Hydatigera taeniaeformis. Proteins placed by automatic annotation (unreviewed entries).

Other members. Genes: TTAC_LOCUS3260 (A0A0R3WR86), TTAC_LOCUS7220 (A0A0R3X1W8), TTAC_LOCUS10672 (A0A0R3XAW2), TTAC_LOCUS9198 (A0A3P7FXU5)

Pathway: sphingolipid metabolism (lipid metabolism) in Hydatigera taeniaeformis.
